A KEGG organism pathway
Organism: Anoplopoma fimbria (sablefish) (Eukaryotes > Animals > Fishes > other Teleostei)
The steps and any description are KEGG's general ones. This genome's genes are matched to them by orthology.

Reaction sequence 1:
(1) Pantothenate => D-4'-Phosphopantothenate. ATP + Pantothenate <=> ADP + D-4'-Phosphopantothenate (R03018, EC 2.7.1.33). Catalysed by type II pantothenate kinase: 129092123, pank2 (129103292).
(2) D-4'-Phosphopantothenate => (R)-4'-Phosphopantothenoyl-L-cysteine. ATP + D-4'-Phosphopantothenate + L-Cysteine <=> AMP + Diphosphate + (R)-4'-Phosphopantothenoyl-L-cysteine (R04230, EC 6.3.2.51). Catalysed by phosphopantothenate---cysteine ligase (ATP): ppcs (129105698).
(3) (R)-4'-Phosphopantothenoyl-L-cysteine => Pantetheine 4'-phosphate. (R)-4'-Phosphopantothenoyl-L-cysteine <=> Pantetheine 4'-phosphate + CO2 (R03269, EC 4.1.1.36). Catalysed by phosphopantothenoylcysteine decarboxylase: ppcdc (129107761).
(4) Pantetheine 4'-phosphate <=> Dephospho-CoA. ATP + Pantetheine 4'-phosphate <=> Diphosphate + Dephospho-CoA (R03035, EC 2.7.7.3). Catalysed by phosphopantetheine adenylyltransferase / dephospho-CoA kinase: coasy (129091286).
(5) Dephospho-CoA => CoA. ATP + Dephospho-CoA <=> ADP + CoA (R00130, EC 2.7.1.24). Catalysed by dephospho-CoA kinase: dcakd (129091581); phosphopantetheine adenylyltransferase / dephospho-CoA kinase: coasy.

Reaction sequence 2:
(1) Uracil <=> 5,6-Dihydrouracil. 5,6-Dihydrouracil + NADP+ <=> Uracil + NADPH + H+ (R00978, EC 1.3.1.2). Catalysed by dihydropyrimidine dehydrogenase (NADP+): dpydb (129094237).
(2) 5,6-Dihydrouracil => 3-Ureidopropionate. 5,6-Dihydrouracil + H2O <=> 3-Ureidopropionate (R02269, EC 3.5.2.2). Catalysed by dihydropyrimidinase: dpys (129109165).
(3) 3-Ureidopropionate => beta-Alanine. 3-Ureidopropionate + H2O <=> beta-Alanine + CO2 + Ammonia (R00905, EC 3.5.1.6). Catalysed by beta-ureidopropionase: upb1 (129101339).
(4) New starting compound: Thymine => (R)-5,6-Dihydrothymine. (R)-5,6-Dihydrothymine + NADP+ <=> Thymine + NADPH + H+ (R01415, EC 1.3.1.2). Catalysed by dihydropyrimidine dehydrogenase (NADP+): dpydb.
(5) (R)-5,6-Dihydrothymine => (R)-3-Ureidoisobutyrate. (R)-5,6-Dihydrothymine + H2O <=> (R)-3-Ureidoisobutyrate (R03055, EC 3.5.2.2). Catalysed by dihydropyrimidinase: dpys.
(6) (R)-3-Ureidoisobutyrate => (R)-3-Amino-2-methylpropanoate. (R)-3-Ureidoisobutyrate + H2O <=> (R)-3-Amino-2-methylpropanoate + CO2 + Ammonia (R04666, EC 3.5.1.6). Catalysed by beta-ureidopropionase: upb1.

Further reactions:
- L-Valine <=> 3-Methyl-2-oxobutanoic acid. L-Valine + 2-Oxoglutarate <=> 3-Methyl-2-oxobutanoic acid + L-Glutamate (R01214, EC 2.6.1.42). Catalysed by branched-chain amino acid aminotransferase: bcat2 (129098069), bcat1 (129112543).
- L-Aspartate => beta-Alanine. L-Aspartate <=> beta-Alanine + CO2 (R00489, EC 4.1.1.11). Catalysed by sulfinoalanine decarboxylase / aspartate 1-decarboxylase: csad (129099228).
- 3-Aminopropanal => beta-Alanine. 3-Aminopropanal + NAD+ + H2O <=> beta-Alanine + NADH + H+ (R00904, EC 1.2.1.3). Catalysed by aldehyde dehydrogenase (NAD+): aldh3a1 (129093248), 129093424, aldh16a1 (129098387), 129109459, aldh3a2b (129113216).
- Pantetheine 4'-phosphate <=> Dephospho-CoA. Dephospho-CoA + H2O <=> Pantetheine 4'-phosphate + AMP (R03036, EC 3.6.1.9). Catalysed by ectonucleotide pyrophosphatase/phosphodiesterase family member 1/3: 129096844, enpp1 (129107143).
- CoA + Apo-[acyl-carrier protein] => Acyl-carrier protein + Adenosine 3',5'-bisphosphate. CoA + Apo-[acyl-carrier protein] <=> Adenosine 3',5'-bisphosphate + Acyl-carrier protein (R01625, EC 2.7.8.-). Catalysed by 4'-phosphopantetheinyl transferase: aasdhppt (129094409).
- Pantetheine => Pantetheine 4'-phosphate. ATP + Pantetheine <=> ADP + Pantetheine 4'-phosphate (R02971, EC 2.7.1.33). Catalysed by type II pantothenate kinase: 129092123, pank2.
- N-((R)-Pantothenoyl)-L-cysteine => (R)-4'-Phosphopantothenoyl-L-cysteine. ATP + N-((R)-Pantothenoyl)-L-cysteine <=> ADP + (R)-4'-Phosphopantothenoyl-L-cysteine (R04391, EC 2.7.1.33). Catalysed by type II pantothenate kinase: 129092123, pank2.

This pathway is Pantothenate and CoA biosynthesis - Anoplopoma fimbria (sablefish).
KEGG pathway afb00770
Class: Metabolism > Metabolism of cofactors and vitamins

Modules complete in this genome:
- Pyrimidine degradation, uracil => beta-alanine, thymine => 3-aminoisobutanoate (M00046)
- Coenzyme A biosynthesis, pantothenate => CoA (M00120)
